# Starch and sucrose metabolism - Herminiimonas arsenicoxydans
KEGG pathway har00500
Organism: Herminiimonas arsenicoxydans (Prokaryotes > Bacteria > Betaproteobacteria > Herminiimonas)
Projected from a reference pathway through KEGG orthologs, so not all of it need apply to this organism.
Class: Metabolism > Carbohydrate metabolism

Reactions:
D-Glucose 1-phosphate => UDP-glucose. UTP + D-Glucose 1-phosphate <=> Diphosphate + UDP-glucose (R00289, EC 2.7.7.9). Catalysed by UTP--glucose-1-phosphate uridylyltransferase: galU (HEAR1329).
D-Glucose 1-phosphate <=> D-Glucose 6-phosphate (R08639, EC 5.4.2.2). Catalysed by phosphomannomutase / phosphoglucomutase: HEAR2721.
D-Glucose 1-phosphate => CDP-glucose. CTP + D-Glucose 1-phosphate <=> Diphosphate + CDP-glucose (R00956, EC 2.7.7.33). Catalysed by glucose-1-phosphate cytidylyltransferase: rfbF (HEAR1136).
D-Glucose 6-phosphate <=> D-Fructose 6-phosphate (R00771, EC 5.3.1.9). Catalysed by glucose-6-phosphate isomerase: pgi (HEAR1085).
